Pathway: Pentose phosphate pathway - Brucella canis ATCC 23365
KEGG pathway bcs00030
Organism: Brucella canis ATCC 23365 (Prokaryotes > Bacteria > Alphaproteobacteria > Brucella)
Projected from a reference pathway through KEGG orthologs, so not all of it need apply to this organism.
Class: Metabolism > Carbohydrate metabolism

The pentose phosphate pathway is a process of glucose turnover that produces NADPH as reducing equivalents and pentoses as essential parts of nucleotides. There are two different phases in the pathway. One is irreversible oxidative phase in which glucose-6P is converted to ribulose-5P by oxidative decarboxylation, and NADPH is generated. The other is reversible non-oxidative phase in which phosphorylated sugars are interconverted to generate xylulose-5P, ribulose-5P, and ribose-5P. Phosphoribosyl pyrophosphate (PRPP) formed from ribose-5P is an activated compound used in the biosynthesis of histidine and purine/pyrimidine nucleotides. This pathway map also shows the Entner-Doudoroff pathway where 6-P-gluconate is dehydrated and then cleaved into pyruvate and glyceraldehyde-3P.

Pentose phosphate pathway (Pentose phosphate cycle) (module M00004, complete in this genome):
(1) beta-D-Glucose 6-phosphate => D-Glucono-1,5-lactone 6-phosphate. beta-D-Glucose 6-phosphate + NADP+ <=> D-Glucono-1,5-lactone 6-phosphate + NADPH + H+ (R02736, EC 1.1.1.363, 1.1.1.49). Catalysed by glucose-6-phosphate 1-dehydrogenase: zwf (BCAN_B0790). Alternatively: beta-D-Glucose 6-phosphate + NAD+ <=> D-Glucono-1,5-lactone 6-phosphate + NADH + H+ (R10907, EC 1.1.1.363). Catalysed by glucose-6-phosphate 1-dehydrogenase: zwf.
(2) D-Glucono-1,5-lactone 6-phosphate => 6-Phospho-D-gluconate. D-Glucono-1,5-lactone 6-phosphate + H2O <=> 6-Phospho-D-gluconate (R02035, EC 3.1.1.31). Catalysed by 6-phosphogluconolactonase: pgl (BCAN_B0791).
(3) 6-Phospho-D-gluconate => D-Ribulose 5-phosphate. 6-Phospho-D-gluconate + NADP+ <=> D-Ribulose 5-phosphate + CO2 + NADPH + H+ (R01528, EC 1.1.1.44). Catalysed by 6-phosphogluconate dehydrogenase: gnd (BCAN_B0115). Alternatively: 6-Phospho-D-gluconate + NAD+ <=> D-Ribulose 5-phosphate + CO2 + NADH + H+ (R10221, EC 1.1.1.343). Catalysed by 6-phosphogluconate dehydrogenase: gnd.
(4) D-Ribulose 5-phosphate <=> D-Xylulose 5-phosphate (R01529, EC 5.1.3.1). Catalysed by ribulose-phosphate 3-epimerase: rpe (BCAN_A0863).
(5) From the product of step 3: D-Ribulose 5-phosphate <=> D-Ribose 5-phosphate. D-Ribose 5-phosphate <=> D-Ribulose 5-phosphate (R01056, EC 5.3.1.6). Catalysed by ribose 5-phosphate isomerase A: rpiA (BCAN_A1025).
(6) D-Ribose 5-phosphate + D-Xylulose 5-phosphate <=> Sedoheptulose 7-phosphate + D-Glyceraldehyde 3-phosphate. Sedoheptulose 7-phosphate + D-Glyceraldehyde 3-phosphate <=> D-Ribose 5-phosphate + D-Xylulose 5-phosphate (R01641, EC 2.2.1.1). Catalysed by transketolase: tkt (BCAN_A1765).
(7) Sedoheptulose 7-phosphate + D-Glyceraldehyde 3-phosphate <=> D-Erythrose 4-phosphate + D-Fructose 6-phosphate (R08575, EC 2.2.1.2). Catalysed by transaldolase: talC (BCAN_A1843).
(8) D-Erythrose 4-phosphate + D-Xylulose 5-phosphate <=> D-Fructose 6-phosphate + D-Glyceraldehyde 3-phosphate. D-Fructose 6-phosphate + D-Glyceraldehyde 3-phosphate <=> D-Erythrose 4-phosphate + D-Xylulose 5-phosphate (R01067, EC 2.2.1.1). Catalysed by transketolase: tkt.
(9) D-Fructose 6-phosphate <=> alpha-D-Glucose 6-phosphate. alpha-D-Glucose 6-phosphate <=> D-Fructose 6-phosphate (R13199, EC 5.3.1.9). Catalysed by glucose-6-phosphate isomerase: pgi (BCAN_A0290).
(10) alpha-D-Glucose 6-phosphate <=> beta-D-Glucose 6-phosphate (R02739, EC 5.3.1.9). Catalysed by glucose-6-phosphate isomerase: pgi.

Entner-Doudoroff pathway, glucose-6P => glyceraldehyde-3P + pyruvate (module M00008, complete in this genome):
(1) beta-D-Glucose 6-phosphate => D-Glucono-1,5-lactone 6-phosphate. Reaction R02736 (zwf), as in step 1 of module M00004.
(2) D-Glucono-1,5-lactone 6-phosphate => 6-Phospho-D-gluconate. Reaction R02035 (pgl), as in step 2 of module M00004.
(3) 6-Phospho-D-gluconate => 2-Dehydro-3-deoxy-6-phospho-D-gluconate. 6-Phospho-D-gluconate <=> 2-Dehydro-3-deoxy-6-phospho-D-gluconate + H2O (R02036, EC 4.2.1.12). Catalysed by phosphogluconate dehydratase: edd (BCAN_B0792).
(4) 2-Dehydro-3-deoxy-6-phospho-D-gluconate <=> D-Glyceraldehyde 3-phosphate + Pyruvate (R05605, EC 4.1.2.14). Catalysed by 2-dehydro-3-deoxyphosphogluconate aldolase / (4S)-4-hydroxy-2-oxoglutarate aldolase: eda (BCAN_B0087).

Further reactions:
D-Fructose 1,6-bisphosphate <=> D-Glyceraldehyde 3-phosphate. D-Fructose 1,6-bisphosphate <=> Glycerone phosphate + D-Glyceraldehyde 3-phosphate (R01068, EC 4.1.2.13). Catalysed by fructose-bisphosphate aldolase, class II: fba (BCAN_B0889).
D-Ribose 5-phosphate <=> 5-Phospho-alpha-D-ribose 1-diphosphate. ATP + D-Ribose 5-phosphate <=> AMP + 5-Phospho-alpha-D-ribose 1-diphosphate (R01049, EC 2.7.6.1). Catalysed by ribose-phosphate pyrophosphokinase: prs (BCAN_A1570).
2-Dehydro-3-deoxy-D-gluconate => 2-Dehydro-3-deoxy-6-phospho-D-gluconate. ATP + 2-Dehydro-3-deoxy-D-gluconate <=> ADP + 2-Dehydro-3-deoxy-6-phospho-D-gluconate (R01541, EC 2.7.1.45). Catalysed by 2-dehydro-3-deoxygluconokinase: kdgK (BCAN_A0871).
D-Xylulose 5-phosphate => D-Glyceraldehyde 3-phosphate. D-Xylulose 5-phosphate + Orthophosphate <=> Acetyl phosphate + D-Glyceraldehyde 3-phosphate + H2O (R01621, EC 4.1.2.9). Catalysed by xylulose-5-phosphate/fructose-6-phosphate phosphoketolase: BCAN_B0388.
D-Fructose 1,6-bisphosphate => D-Fructose 6-phosphate. D-Fructose 1,6-bisphosphate + H2O <=> D-Fructose 6-phosphate + Orthophosphate (R00762, EC 3.1.3.11). Catalysed by fructose-1,6-bisphosphatase I: cbbF (BCAN_B0890); fructose-1,6-bisphosphatase II / sedoheptulose-1,7-bisphosphatase: glpX (BCAN_A1294).
alpha-D-Glucose 6-phosphate <=> beta-D-Fructose 6-phosphate (R02740, EC 5.3.1.9). Catalysed by glucose-6-phosphate isomerase: pgi.
D-Glycerate => 2-Phospho-D-glycerate. D-Glycerate + ATP <=> 2-Phospho-D-glycerate + ADP (R08572, EC 2.7.1.165). Catalysed by glycerate 2-kinase: ttuD (BCAN_A0363).
D-Ribose <=> D-Ribose 5-phosphate. ATP + D-Ribose <=> ADP + D-Ribose 5-phosphate (R01051, EC 2.7.1.15). Catalysed by ribokinase: rbsK (BCAN_B0007).
alpha-D-Ribose 1-phosphate <=> D-Ribose 5-phosphate (R01057, EC 5.4.2.2). Catalysed by phosphoglucomutase: pgm (BCAN_A0059).
Deoxyribose <=> 2-Deoxy-D-ribose 5-phosphate. 2-Deoxy-D-ribose 5-phosphate + ADP <=> Deoxyribose + ATP (R02750, EC 2.7.1.15). Catalysed by ribokinase: rbsK.
D-Ribose 1,5-bisphosphate => 5-Phospho-alpha-D-ribose 1-diphosphate. D-Ribose 1,5-bisphosphate + ATP <=> 5-Phospho-alpha-D-ribose 1-diphosphate + ADP (R06836, EC 2.7.4.23). Catalysed by ribose 1,5-bisphosphokinase: phnN (BCAN_A1119).

Compounds on the reference map, across all species:
Pyruvate; D-Glucose; D-Fructose 6-phosphate; D-Ribose 5-phosphate; D-Glyceraldehyde 3-phosphate; 5-Phospho-alpha-D-ribose 1-diphosphate; D-Ribose; 3-Phospho-D-glycerate; D-Glucono-1,5-lactone; D-Ribulose 5-phosphate; 2-Dehydro-3-deoxy-D-gluconate; beta-D-Glucose; D-Xylulose 5-phosphate; D-Gluconic acid; D-Glycerate; D-Erythrose 4-phosphate; 6-Phospho-D-gluconate; D-Fructose 1,6-bisphosphate; D-Glyceraldehyde; alpha-D-Ribose 1-phosphate; 2-Phospho-D-glycerate; alpha-D-Glucose 6-phosphate; 2-Deoxy-D-ribose 1-phosphate; 2-Deoxy-D-ribose 5-phosphate; D-Ribose 1,5-bisphosphate; beta-D-Glucose 6-phosphate; D-Ribulose 1,5-bisphosphate; 6-Phospho-2-dehydro-D-gluconate; D-Glucono-1,5-lactone 6-phosphate; Deoxyribose; Sedoheptulose; 2-Amino-2-deoxy-D-gluconate; 2-Dehydro-3-deoxy-6-phospho-D-gluconate; Sedoheptulose 7-phosphate; D-arabino-Hex-3-ulose 6-phosphate; 2-Keto-D-gluconic acid; D-Glucosaminate-6-phosphate

Modules complete in this genome:
Glucuronate degradation, glucuronate => pyruvate + glyceraldehyde-3P (M00061)
Pentose phosphate pathway (Pentose phosphate cycle) (M00004)
PRPP biosynthesis, ribose-5P => PRPP (M00005)
Pentose phosphate pathway, oxidative phase, glucose-6P => ribulose-5P (M00006)
Pentose phosphate pathway, non-oxidative phase, fructose-6P => ribose-5P (M00007)
Entner-Doudoroff pathway, glucose-6P => glyceraldehyde-3P + pyruvate (M00008)

Related pathways:
Glycolysis / Gluconeogenesis; Pentose and glucuronate interconversions; Galactose metabolism; Purine metabolism; Pyrimidine metabolism; Histidine metabolism; Glyoxylate and dicarboxylate metabolism; Vitamin B6 metabolism
